EMBL GEMs Actinoplanes friuliensis DSM 7358: Pyruvate metabolism
Organism: Actinoplanes friuliensis DSM 7358
10 reactions and 12 genes.
The model file names no subsystems; reactions are grouped by the subsystem or pathway that their identifiers have in BiGG, VMH, KEGG or MetaCyc, so a group may be only a fragment of its pathway.

1. Acetate kinase (ACKr), EC 2.7.2.15
   Acetate + ATP ⇌ Acetyl phosphate + ADP  (cytosol)
   Genes: WP_023562189.1

2. Phosphotransacetylase (PTAr), EC 2.3.1.8
   Acetyl-CoA + Phosphate ⇌ Acetyl phosphate + CoA  (cytosol)
   Genes: WP_023562188.1

3. Acetyl-CoA synthetase (ACS), EC 6.2.1.1
   Acetate + ATP + CoA → Acetyl-CoA + AMP + Diphosphate  (cytosol)
   Genes: WP_023357595.1 or WP_023358944.1

4. Acetaldehyde dehydrogenase (acetylating) (ACALD), EC 1.2.1.10
   Acetaldehyde + CoA + NAD+ ⇌ Acetyl-CoA + H+ + NADH  (cytosol)
   Genes: WP_023363608.1

5. Lactate racemase (LacR), EC 5.1.2.1
   L-Lactate ⇌ D-Lactate  (cytosol)

6. D-Lactaldehyde NAD+ oxidoreductase (glutathione-formylating) (LALDO)
   Reduced glutathione + D-Lactaldehyde + NAD+ ⇌ H+ + (R)-S-Lactoylglutathione + NADH  (cytosol)
   Genes: WP_023361081.1 or WP_023562382.1

7. Pyruvate flavodoxin oxidoreductase (PFOR), EC 1.2.7.-, 1.2.7.1
   CoA + H+ + Pyruvate + Flavodoxin (oxidized) - obsolete → Acetyl-CoA + CO2 + Flavodoxin (reduced) - obsolete  (cytosol)
   Genes: WP_023363951.1 and WP_023560870.1

8. Pyruvate decarboxylase (PYRDC), EC 4.1.1.1
   H+ + Pyruvate → Acetaldehyde + CO2  (cytosol)
   Genes: WP_023562382.1

9. Alcohol dehydrogenase  reverse rxn  acetaldehyde   ethanol (ALCD2ir), EC 1.1.1.71
   Acetaldehyde + H+ + NADH → Ethanol + NAD+  (cytosol)
   Genes: WP_023359543.1 or WP_023561260.1

10. Alcohol dehydrogenase (ethanol) (ALCD2x), EC 1.1.1.71
   Ethanol + NAD+ ⇌ Acetaldehyde + H+ + NADH  (cytosol)
   Genes: WP_023359543.1 or WP_023561260.1 or WP_023562382.1 or WP_041841064.1